Inositol phosphate metabolism in Zymoseptoria brevis
Subsystem of Zymoseptoria_brevis_gca_000966595.ASM96659v1-M-810.5470989025437 (icakin/zt-temperature-prothioconazole), a genome-scale metabolic model of Zymoseptoria brevis. It holds 9 reactions and 9 genes.
The model file names no subsystems; reactions are grouped by the subsystem or pathway that their identifiers have in BiGG, VMH, KEGG or MetaCyc, so a group may be only a fragment of its pathway.

1. ATP:1-phosphatidyl-1D-myo-inositol 3-phosphotransferase (2.7.1.137|2.7.1.154), EC 2.7.11.1
   ATP(4-) + 1-phosphatidyl-1D-myo-inositol(1-) → ADP(3-) + H+ + 1-phosphatidyl-1D-myo-inositol 3-phosphate(3-)  (cytosol)
   Genes: KJX94903

2. ATP:1-phosphatidyl-1D-myo-inositol-3-phosphate 5-phosphotransferase (2.7.1.150)
   ATP(4-) + 1-phosphatidyl-1D-myo-inositol 3-phosphate(3-) → ADP(3-) + H+ + 1-phosphatidyl-1D-myo-inositol 3,5-bisphosphate(5-)  (cytosol)
   Genes: KJY02328

3. 1-Phosphatidyl-1D-myo-inositol 3-phosphate 3-phosphohydrolase (3.1.3.64|3.1.3.67)
   H2O + 1-phosphatidyl-1D-myo-inositol 3-phosphate(3-) → phosphate + 1-phosphatidyl-1D-myo-inositol(1-)  (cytosol)
   Genes: KJY01633

4. ATP:1-Phosphatidyl-1D-myo-inositol 4-phosphotransferase (2.7.1.67)
   ATP(4-) + 1-phosphatidyl-1D-myo-inositol(1-) → ADP(3-) + H+ + 1-phosphatidyl-1D-myo-inositol 4-phosphate(3-)  (cytosol)
   Genes: KJY00887

5. ATP:1-phosphatidyl-1D-myo-inositol-4-phosphate 5-phosphotransferase (2.7.1.68)
   ATP(4-) + 1-phosphatidyl-1D-myo-inositol 4-phosphate(3-) → ADP(3-) + H+ + 1-phosphatidyl-1D-myo-inositol 4,5-bisphosphate(5-)  (cytosol)
   Genes: KJY02016

6. Phosphatidyl-myo-inositol-4.5-bisphosphate 4-phosphohydrolase (3.1.3.36)
   H2O + 1-phosphatidyl-1D-myo-inositol 4,5-bisphosphate(5-) → phosphate + 1-phosphatidyl-1D-myo-inositol 4-phosphate(3-)  (cytosol)
   Genes: KJX94858

7. 1-Phosphatidyl-D-myo-inositol inositolphosphohydrolase (3.1.4.3|3.1.4.11|4.6.1.13)
   H2O + 1-phosphatidyl-1D-myo-inositol(1-) → 1,2-diacyl-sn-glycerol + H+ + 1D-myo-inositol 1-phosphate  (cytosol)
   Genes: KJX99053

8. 1D-myo-inositol 1-phosphate phosphohydrolase (3.1.3.25)
   H2O + 1D-myo-inositol 1-phosphate → myo-Inositol + phosphate  (cytosol)
   Genes: KJX99330

9. CDP-diacylglycerol:myo-inositol 3-phosphatidyltransferase (2.7.8.11)
   CDP-diacylglycerol(2-) + myo-Inositol → CMP(2-) + H+ + 1-phosphatidyl-1D-myo-inositol(1-)  (cytosol)
   Genes: KJX98306

Genes: KJX94903, KJY02328, KJY00887, KJY02016, KJX98306, KJX99330, KJX94858, KJY01633, KJX99053